IAA biosynthesis I

Organism: Cucumis melo
Source: Plant Reactome R-CML-1119486; GO: obsolete indoleacetic acid biosynthetic process via tryptophan (GO:0009848)

Inferred computationally, by protein orthology, from the curated rice pathway; names of forms and residue numbers follow that pathway's proteins.

Parent pathway: Hormone signaling, transport, and metabolism

Steps, following the curated links (steps without a link are placed after those that make their inputs):

1. Tryptophan aminotransferase
2OG + L-Trp → L-Glu + indole-3-pyruvate
Compartment: cytosol
Enzyme or catalyst: Homologues of Tryptophan aminotransferase (LOC_OS05G07720.1), L-tryptophan:2-oxoglutarate transaminase activity (EC 2.6.1.27)
Where:
  2OG = 2-oxoglutarate(2-)
  L-Trp = L-tryptophan zwitterion
  L-Glu = L-glutamate(1-)
  indole-3-pyruvate = 3-(indol-3-yl)pyruvic acid
  Homologues of Tryptophan aminotransferase (LOC_OS05G07720.1) = any of MELO3C026272.2, LOC103502385, MELO3C002288.2
Next: step 2

2. Indole-3-pyruvate decarboxylase
indole-3-pyruvate → CO2 + indole acetaldehyde
Compartment: cytosol
Enzyme or catalyst: Indole-3-pyruvic acid decarboxylase, indolepyruvate decarboxylase activity (EC 4.1.1.74)
Where:
  indole acetaldehyde = indol-3-ylacetaldehyde
  Indole-3-pyruvic acid decarboxylase = any of Homologues of Indole-3-pyruvic acid decarboxylase (LOC_OS07G49250.1), Homologues of tartronate-semialdehyde synthase
  Homologues of Indole-3-pyruvic acid decarboxylase (LOC_OS07G49250.1) = any of LOC103502148, MELO3C026005.2, MELO3C009145.2, LOC103502191, LOC103497061
  Homologues of tartronate-semialdehyde synthase = any of LOC103502148, MELO3C026005.2, MELO3C009145.2, LOC103502191, LOC103497061
Next: step 9

3. indole-3-pyruvate+O2+NADPH+H+->indole-3-acetate+CO2+NADP++H2O
indole-3-pyruvate + O2 + NADPH + H+ → IAA + CO2 + NADP+ + H2O
Compartment: cytosol
Where:
  IAA = indole-3-acetic acid

4. L-tryptophan+NADPH+O2->indole-3-acetaldoxime+CO2+NADP++H2O
L-Trp + NADPH + H+ + O2 → indole-3-acetaldoxime + CO2 + NADP+ + H2O
Compartment: cytosol
Enzyme or catalyst: Homologues of Tryptophan monooxygenase (LOC_OS04G08828.1), tryptophan N-monooxygenase activity (EC 1.14.14.156)
Where:
  indole-3-acetaldoxime = indol-3-ylacetaldehyde oxime
  Homologues of Tryptophan monooxygenase (LOC_OS04G08828.1) = any of LOC103492071, LOC103491937, LOC103491996, LOC127151328, MELO3C029342.2
Next: step 5, step 9

5. indole-3-acetaldoxime->indole-3-acetonitrile+H2O
indole-3-acetaldoxime → indole-3-acetonitrile + H2O
Compartment: cytosol
Enzyme or catalyst: Homologues of Indole-3-acetaldoxime dehydratase (LOC_OS01G12750.1), indoleacetaldoxime dehydratase activity (EC 4.8.1.3)
Where:
  Homologues of Indole-3-acetaldoxime dehydratase (LOC_OS01G12750.1) = any of LOC103488935, MELO3C002310.2, LOC103483966
Next: step 6

6. indole-3-acetonitrile+H2O->ammonia+indole-3-acetate
indole-3-acetonitrile + H2O → NH3 + IAA
Compartment: cytosol
Enzyme or catalyst: LOC103501743, nitrilase activity (EC 3.5.5.1)

7. Aromatic-L-amino-acid decarboxylase
L-Trp → CO2 + tryptamine
Compartment: cytosol
Enzyme or catalyst: Tryptophan decarboxylase, aromatic-L-amino-acid decarboxylase activity (EC 4.1.1.28)
Where:
  Tryptophan decarboxylase = any of LOC103487999, MELO3C012835.2
Next: step 8, step 10
Leads on, in another pathway, to: Strictosidine synthase (in Secologanin and strictosidine biosynthesis)

8. tryptamine+H2O+O2->ammonia+indole acetaldehyde+H2O2
tryptamine + H2O + O2 → NH3 + indole acetaldehyde + H2O2
Compartment: cytosol
Enzyme or catalyst: Homologues of Amine oxidase, primary methylamine oxidase activity (EC 1.4.3.21)
Where:
  Homologues of Amine oxidase = any of LOC103491399, MELO3C014480.2
Next: step 9

9. Indole-3-acetaldehyde oxidase
indole acetaldehyde + O2 + H2O → IAA + H2O2
Compartment: cytosol
Enzyme or catalyst: Homologues of Indole-3-acetaldehyde oxidase (LOC_OS07G18120.1), indole-3-acetaldehyde oxidase activity (EC 1.2.3.7)
Where:
  Homologues of Indole-3-acetaldehyde oxidase (LOC_OS07G18120.1) = any of LOC103491625, MELO3C014716.2

10. tryptamine+O2+NADPH->N-hydroxyl-tryptamine+H2O+NADP+
tryptamine + O2 + NADPH + H+ → N-hydroxyl-tryptamine + H2O + NADP+
Compartment: cytosol
Enzyme or catalyst: YUCCA like, oxidoreductase activity, acting on paired donors, with incorporation or reduction of molecular oxygen, NAD(P)H as one donor, and incorporation of one atom of oxygen (EC 1.14.13)
Where:
  YUCCA like = any of MELO3C011221.2, Homologues of flavin monooxygenase (LOC_OS01G53200.1)
  Homologues of flavin monooxygenase (LOC_OS01G53200.1) = any of YUC2, MELO3C011158.2

Participating genes (26): LOC103483966, LOC103487999, LOC103488935, LOC103491399, LOC103491625, LOC103491937, LOC103491996, LOC103492071, LOC103497061, LOC103501743, LOC103502148, LOC103502191, LOC103502385, LOC127151328, MELO3C002288.2, MELO3C002310.2, MELO3C009145.2, MELO3C011158.2, MELO3C011221.2, MELO3C012835.2, MELO3C014480.2, MELO3C014716.2, MELO3C026005.2, MELO3C026272.2, MELO3C029342.2, YUC2